MapMan bin: Multi-process regulation > ppGpp (hyperphosphorylated guanylate) signalling > bifunctional ppGpp synthetase and hydrolase (RSH)
Species: Helianthus annuus
Database: MapMan bin assignment (PLAZA 5.0)
Identifier: 27.13.2
Parent bin: Multi-process regulation > ppGpp (hyperphosphorylated guanylate) signalling

Genes assigned to this bin (2):
- HanXRQChr04g0094711
- HanXRQChr09g0276921
